MapMan bin: Photosynthesis > calvin cycle > ribulose-1,5-bisphosphat carboxylase/oxygenase (RuBisCo) activity > RuBisCo regulation > rbcL-mRNA stability factor (MRL1)
Species: Pisum sativum
Database: MapMan bin assignment (PLAZA 5.0)
Identifier: 1.2.1.3.5
Parent bin: Photosynthesis > calvin cycle > ribulose-1,5-bisphosphat carboxylase/oxygenase (RuBisCo) activity > RuBisCo regulation

Genes assigned to this bin (1):
- Psat7g180560
